Organism: Actinidia chinensis
Source: MapMan bin assignment (PLAZA 5.0)

Genes assigned to this bin (3):
- Actinidia11455
- Actinidia11457
- Actinidia28996

MapMan bin: Cell cycle organisation > mitosis and meiosis > meiotic recombination > meiotic double strand break processing > MRE11-RAD50-NBS1 (MRN) complex > component RAD50
Identifier: 13.3.5.3.1.2
Parent bin: Cell cycle organisation > mitosis and meiosis > meiotic recombination > meiotic double strand break processing > MRE11-RAD50-NBS1 (MRN) complex
